Organism: Phyllostachys edulis
Source: MapMan bin assignment (PLAZA 5.0)

Genes assigned to this bin (5):
PH02Gene01420, PH02Gene12547, PH02Gene18203, PH02Gene38444, PH02Gene47448

MapMan bin: Protein biosynthesis > organelle machinery > mitochondrial ribosome > large ribosomal subunit proteome > component mtRPL7/L12
Identifier: 17.7.1.1.8
Parent bin: Protein biosynthesis > organelle machinery > mitochondrial ribosome > large ribosomal subunit proteome
